Organism: Marchantia polymorpha
Source: MapMan bin assignment (MapMan store resource 538)

Subgroup 1 (2):
mapoly0007s0221, mapoly0069s0069

Subgroup 2 (1):
mapoly0029s0145

Subgroup 3 (1):
mapoly0033s0004

Subgroup 4 (1):
mapoly0063s0098

Subgroup 5 (1):
mapoly0061s0107

Subgroup 6 (1):
mapoly0156s0012

Subgroup 7 (1):
mapoly0175s0020

Subgroup 8 (1):
mapoly0213s0014

Subgroup 9 (1):
mapoly0014s0060

Subgroup 11 (1):
mapoly0080s0093

Subgroup 12 (1):
mapoly0032s0010

MapMan bin: RNA biosynthesis > transcriptional regulation > Homeobox  transcription factor superfamily
Identifier: 15.5.3
Parent bin: RNA biosynthesis > transcriptional regulation
Child terms with annotated genes: RNA biosynthesis > transcriptional regulation > Homeobox  transcription factor superfamily > transcription factor (HD-ZIP I/II) (2); RNA biosynthesis > transcriptional regulation > Homeobox  transcription factor superfamily > transcription factor (PINTOX) (1); RNA biosynthesis > transcriptional regulation > Homeobox  transcription factor superfamily > transcription factor (NDX) (1); RNA biosynthesis > transcriptional regulation > Homeobox  transcription factor superfamily > transcription factor (zf-HD) (1); RNA biosynthesis > transcriptional regulation > Homeobox  transcription factor superfamily > transcription factor (HD-ZIP III) (1); RNA biosynthesis > transcriptional regulation > Homeobox  transcription factor superfamily > transcription factor (HD-ZIP IV) (1); RNA biosynthesis > transcriptional regulation > Homeobox  transcription factor superfamily > transcription factor (KNOX) (1); RNA biosynthesis > transcriptional regulation > Homeobox  transcription factor superfamily > transcription factor (BEL) (1); RNA biosynthesis > transcriptional regulation > Homeobox  transcription factor superfamily > transcription factor (WOX) (1); RNA biosynthesis > transcriptional regulation > Homeobox  transcription factor superfamily > transcription factor (PHD) (1); RNA biosynthesis > transcriptional regulation > Homeobox  transcription factor superfamily > transcription factor (LD) (1)
